CLEC6A: predicted functional interactions
Reactome functional interaction network. Organism: Homo sapiens.

CLEC6A has a predicted functional interaction (classifier score) with CD84 (0.89), CLEC4E (0.94).